Organism: Desulfococcus multivorans DSM 2059. Proteins placed by automatic annotation (unreviewed entries).

Sub-pathway: L-homoserine from L-aspartate
Step 1 of 3: aspartate kinase (EC 2.7.2.4). Genes: dsmv_2622 (S7TRJ1), dsmv_0208 (S7V2F3)
  L-aspartate + ATP = 4-phospho-L-aspartate + ADP [RHEA:23776]
Step 2 of 3: aspartate-semialdehyde dehydrogenase (EC 1.2.1.11). Genes: asd (dsmv_1393, S7U145)
  L-aspartate 4-semialdehyde + phosphate + NADP(+) = 4-phospho-L-aspartate + NADPH + H(+) [RHEA:24284]
Step 3 of 3: homoserine dehydrogenase (EC 1.1.1.3). Genes: dsmv_3244 (S7TBX9)
  L-homoserine + NADP(+) = L-aspartate 4-semialdehyde + NADPH + H(+) [RHEA:15761]

Pathway: L-methionine biosynthesis via de novo pathway (amino-acid biosynthesis) in Desulfococcus multivorans DSM 2059.
